Pyridoxal phosphate biosynthesis in Tumebacillus avium AR23208

Genome GCF_002162355.1 (Bacilli); 4 of 8 orthologous groups present.

- PdxB, 4-phosphoerythronate dehydrogenase (COG1052; EC 1.1.1.290): CBW65_RS20285 (WP_087458394.1, 329 aa)
  4-phospho-D-erythronate + NAD(+) = (R)-3-hydroxy-2-oxo-4-phosphooxybutanoate + NADH + H(+)
- dxs, Deoxyxylulose-5-phosphate synthase (COG1154; EC 2.2.1.7): CBW65_RS15375 (WP_087457591.1, 631 aa)
  D-glyceraldehyde 3-phosphate + pyruvate + H(+) = 1-deoxy-D-xylulose 5-phosphate + CO2
- SNZ1, Pyridoxal 5'-phosphate synthase subunit PdxS (COG0214; EC 4.3.3.6): CBW65_RS07265 (WP_087456305.1, 294 aa)
  aldehydo-D-ribose 5-phosphate + D-glyceraldehyde 3-phosphate + L-glutamine = pyridoxal 5'-phosphate + L-glutamate + phosphate + 3 H2O + H(+)
- SNZ2, Pyridoxal 5'-phosphate synthase subunit PdxT (glutamine amidotransferase) (COG0311; EC 4.3.3.6): CBW65_RS07270 (WP_087456306.1, 196 aa)
  aldehydo-D-ribose 5-phosphate + D-glyceraldehyde 3-phosphate + L-glutamine = pyridoxal 5'-phosphate + L-glutamate + phosphate + 3 H2O + H(+)
Not found in this genome: pdxA (COG1995), pdxJ (COG0854), pdxK (COG2240), pdxH (COG0259)
